A KEGG organism pathway
Organism: Pseudomonas ogarae SWRI108 (Prokaryotes > Bacteria > other Gammaproteobacteria > Pseudomonas)
Projected from a reference pathway through KEGG orthologs, so not all of it need apply to this organism.

Reaction sequence 1
Step 1: Phosphoenolpyruvate + D-Erythrose 4-phosphate => 2-Dehydro-3-deoxy-D-arabino-heptonate 7-phosphate. Phosphoenolpyruvate + D-Erythrose 4-phosphate + H2O <=> 2-Dehydro-3-deoxy-D-arabino-heptonate 7-phosphate + Orthophosphate (R01826, EC 2.5.1.54). Catalysed by 3-deoxy-7-phosphoheptulonate synthase: HU749_009640, HU749_009720, HU749_011710.
Step 2: 2-Dehydro-3-deoxy-D-arabino-heptonate 7-phosphate => 3-Dehydroquinate. 2-Dehydro-3-deoxy-D-arabino-heptonate 7-phosphate <=> 3-Dehydroquinate + Orthophosphate (R03083, EC 4.2.3.4). Catalysed by 3-dehydroquinate synthase: aroB (HU749_003125), HU749_013800.
Step 3: 3-Dehydroquinate <=> 3-Dehydroshikimate. 3-Dehydroquinate <=> 3-Dehydroshikimate + H2O (R03084, EC 4.2.1.10). Catalysed by 3-dehydroquinate dehydratase II: aroQ (HU749_004250), aroQ (HU749_025875).
Step 4: 3-Dehydroshikimate <=> Shikimate. Shikimate + NADP+ <=> 3-Dehydroshikimate + NADPH + H+ (R02413, EC 1.1.1.25). Catalysed by shikimate dehydrogenase: aroE (HU749_001210).
Step 5: Shikimate => Shikimate 3-phosphate. ATP + Shikimate <=> ADP + Shikimate 3-phosphate (R02412, EC 2.7.1.71). Catalysed by shikimate kinase: aroK (HU749_003120).
Step 6: Shikimate 3-phosphate <=> 5-O-(1-Carboxyvinyl)-3-phosphoshikimate. Phosphoenolpyruvate + Shikimate 3-phosphate <=> Orthophosphate + 5-O-(1-Carboxyvinyl)-3-phosphoshikimate (R03460, EC 2.5.1.19). Catalysed by cyclohexadieny/prephenate dehydrogenase / 3-phosphoshikimate 1-carboxyvinyltransferase: HU749_009360.
Step 7: 5-O-(1-Carboxyvinyl)-3-phosphoshikimate => Chorismate. 5-O-(1-Carboxyvinyl)-3-phosphoshikimate <=> Chorismate + Orthophosphate (R01714, EC 4.2.3.5). Catalysed by chorismate synthase: aroC (HU749_021980).

Reaction sequence 2
Step 1: Chorismate => Anthranilate. Chorismate + Ammonia <=> Anthranilate + Pyruvate + H2O (R00985, EC 4.1.3.27). Catalysed by anthranilate synthase component I: HU749_013105, trpE (HU749_027110); anthranilate synthase component II: HU749_013100, HU749_027105. Alternatively: Chorismate + L-Glutamine <=> Anthranilate + Pyruvate + L-Glutamate (R00986, EC 4.1.3.27). Catalysed by anthranilate synthase component I: HU749_013105, trpE; anthranilate synthase component II: HU749_013100, HU749_027105.
Step 2: Anthranilate <=> N-(5-Phospho-D-ribosyl)anthranilate. N-(5-Phospho-D-ribosyl)anthranilate + Diphosphate <=> Anthranilate + 5-Phospho-alpha-D-ribose 1-diphosphate (R01073, EC 2.4.2.18). Catalysed by anthranilate phosphoribosyltransferase: trpD (HU749_027100).
Step 3: N-(5-Phospho-D-ribosyl)anthranilate <=> 1-(2-Carboxyphenylamino)-1-deoxy-D-ribulose 5-phosphate (R03509, EC 5.3.1.24). Catalysed by phosphoribosylanthranilate isomerase: HU749_020215.
Step 4: 1-(2-Carboxyphenylamino)-1-deoxy-D-ribulose 5-phosphate <=> Indoleglycerol phosphate. 1-(2-Carboxyphenylamino)-1-deoxy-D-ribulose 5-phosphate <=> Indoleglycerol phosphate + CO2 + H2O (R03508, EC 4.1.1.48). Catalysed by indole-3-glycerol phosphate synthase: trpC (HU749_027095).
Step 5: Indoleglycerol phosphate <=> L-Tryptophan. L-Serine + Indoleglycerol phosphate <=> L-Tryptophan + D-Glyceraldehyde 3-phosphate + H2O (R02722, EC 4.2.1.20). Catalysed by tryptophan synthase alpha chain: trpA (HU749_001620); tryptophan synthase beta chain: trpB (HU749_001615).

Reaction sequence 3
Step 1: Chorismate <=> Prephenate (R01715, EC 5.4.99.5). Catalysed by chorismate mutase: HU749_002795; chorismate mutase / prephenate dehydratase: pheA (HU749_009350).
Step 2: Prephenate => Phenylpyruvate. Prephenate <=> Phenylpyruvate + H2O + CO2 (R01373, EC 4.2.1.51, 4.2.1.91). Catalysed by cyclohexadienyl dehydratase: HU749_016545; chorismate mutase / prephenate dehydratase: pheA.
Step 3: Phenylpyruvate <=> L-Phenylalanine. L-Phenylalanine + 2-Oxoglutarate <=> Phenylpyruvate + L-Glutamate (R00694, EC 2.6.1.1, 2.6.1.57, 2.6.1.9). Catalysed by aspartate aminotransferase: HU749_008825; histidinol-phosphate aminotransferase: hisC (HU749_005620), hisC (HU749_009355); aromatic-amino-acid transaminase: HU749_020325.

Reaction sequence 4
Step 1: Chorismate <=> Prephenate. Reaction R01715 (HU749_002795, pheA), as in step 1 of reaction sequence 3.
Step 2: Prephenate => L-Arogenate. Oxaloacetate + L-Arogenate <=> L-Aspartate + Prephenate (R01731, EC 2.6.1.57). Catalysed by aromatic-amino-acid transaminase: HU749_020325.
Step 3: L-Arogenate => L-Tyrosine. L-Arogenate + NAD+ <=> L-Tyrosine + CO2 + NADH + H+ (R00732, EC 1.3.1.43). Catalysed by cyclohexadieny/prephenate dehydrogenase / 3-phosphoshikimate 1-carboxyvinyltransferase: HU749_009360.

Reaction sequence 5
Step 1: Chorismate <=> Prephenate. Reaction R01715 (HU749_002795, pheA), as in step 1 of reaction sequence 3.
Step 2: Prephenate <=> 3-(4-Hydroxyphenyl)pyruvate. Prephenate + NAD+ <=> 3-(4-Hydroxyphenyl)pyruvate + CO2 + NADH + H+ (R01728, EC 1.3.1.12). Catalysed by cyclohexadieny/prephenate dehydrogenase / 3-phosphoshikimate 1-carboxyvinyltransferase: HU749_009360.
Step 3: 3-(4-Hydroxyphenyl)pyruvate <=> L-Tyrosine. L-Tyrosine + 2-Oxoglutarate <=> 3-(4-Hydroxyphenyl)pyruvate + L-Glutamate (R00734, EC 2.6.1.1, 2.6.1.57, 2.6.1.9). Catalysed by aspartate aminotransferase: HU749_008825; histidinol-phosphate aminotransferase: hisC; aromatic-amino-acid transaminase: HU749_020325.

Further reactions
  L-Arogenate => L-Phenylalanine. L-Arogenate <=> L-Phenylalanine + H2O + CO2 (R00691, EC 4.2.1.51, 4.2.1.91). Catalysed by cyclohexadienyl dehydratase: HU749_016545; chorismate mutase / prephenate dehydratase: pheA.
  3-Dehydroshikimate => 3,4-Dihydroxybenzoate. 3-Dehydroshikimate <=> 3,4-Dihydroxybenzoate + H2O (R01627, EC 4.2.1.118). Catalysed by 3-dehydroshikimate dehydratase: HU749_025890.
  Shikimate <=> 3-Dehydroshikimate. Shikimate + PQQ <=> 3-Dehydroshikimate + PQQH2 (R02415, EC 1.1.5.8). Catalysed by quinate dehydrogenase (quinone): HU749_011915.
  Shikimate <=> 3-Dehydroshikimate. Shikimate + NAD+ <=> 3-Dehydroshikimate + NADH + H+ (R06847, EC 1.1.1.24). Catalysed by quinate/shikimate dehydrogenase (NAD+): HU749_025880.
  Indoleglycerol phosphate <=> Indole. Indoleglycerol phosphate <=> Indole + D-Glyceraldehyde 3-phosphate (R02340, EC 4.2.1.20). Catalysed by tryptophan synthase alpha chain: trpA; tryptophan synthase beta chain: trpB.
  Indole => L-Tryptophan. L-Serine + Indole <=> L-Tryptophan + H2O (R00674, EC 4.2.1.20). Catalysed by tryptophan synthase alpha chain: trpA; tryptophan synthase beta chain: trpB.
  L-Phenylalanine => L-Tyrosine. Tetrahydrobiopterin + L-Phenylalanine + Oxygen <=> Dihydrobiopterin + L-Tyrosine + H2O (R01795, EC 1.14.16.1). Catalysed by phenylalanine-4-hydroxylase: phhA (HU749_008835).
  Quinate <=> 3-Dehydroquinate. Quinate + NAD+ <=> 3-Dehydroquinate + NADH + H+ (R01872, EC 1.1.1.24). Catalysed by quinate/shikimate dehydrogenase (NAD+): HU749_025880.
  Quinate <=> 3-Dehydroquinate. Quinate + PQQ <=> PQQH2 + 3-Dehydroquinate (R01873, EC 1.1.5.8). Catalysed by quinate dehydrogenase (quinone): HU749_011915.

Name of this pathway: Phenylalanine, tyrosine and tryptophan biosynthesis - Pseudomonas ogarae SWRI108
KEGG pathway pza00400
Class: Metabolism > Amino acid metabolism

Modules complete in this genome
  Shikimate pathway, phosphoenolpyruvate + erythrose-4P => chorismate (M00022)
  Tryptophan biosynthesis, chorismate => tryptophan (M00023)
  Phenylalanine biosynthesis, chorismate => phenylpyruvate => phenylalanine (M00024)
  Tyrosine biosynthesis, chorismate => arogenate => tyrosine (M00040)
